phaeogem Pylaiella littoralis: purine nucleobases degradation II (anaerobic)
Organism: Pylaiella littoralis
14 reactions and 19 genes.

reaction | equation | compartment | EC | gene rule | PMID
formimidoyltetrahydrofolate cyclodeaminase | 5-formimidoyltetrahydrofolate + 2 H+ <-> ammonium + a 5,10-methenyltetrahydrofolate | cytosol | - | P_littoralis_Contig4_219_1 | -
5,10-Methenyltetrahydrofolate 5-hydrolase(decyclizing) | a 5,10-methenyltetrahydrofolate + H2O <-> an N10-formyltetrahydrofolate + H+ | cytosol | - | (P_littoralis_Contig304_7_2) or (P_littoralis_Contig62_49_1) or (P_littoralis_Contig293_5_1) or (P_littoralis_Contig57_160_17) | -
10-Formyltetrahydrofolate amidohydrolase | an N10-formyltetrahydrofolate + H2O -> a tetrahydrofolate + formate + H+ | cytosol | - | P_littoralis_Contig71_33_1 | -
5,10-Methylenetetrahydrofolate:glycine hydroxymethyltransferase | L-serine + a tetrahydrofolate <-> glycine + a 5,10-methylenetetrahydrofolate + H2O | cytosol | - | (P_littoralis_Contig352_1_1) or (P_littoralis_Contig62_88_1) or (P_littoralis_Contig688_19_2) or (P_littoralis_Contig352_1_1 and P_littoralis_Contig688_19_2) | -
5,10-methylenetetrahydrofolate:NADP+ oxidoreductase | a 5,10-methylenetetrahydrofolate + NADP+ <-> a 5,10-methenyltetrahydrofolate + NADPH | cytosol | - | (P_littoralis_Contig304_7_2) or (P_littoralis_Contig62_49_1) or (P_littoralis_Contig390_22_2) or (P_littoralis_Contig293_5_1) or (P_littoralis_Contig57_160_17) | -
ATP:acetate phosphotransferase | ATP + acetate <-> ADP + acetyl phosphate | cytosol | - | P_littoralis_Contig286_40_1 | -
Acetyl-CoA:orthophosphate acetyltransferase | phosphate + acetyl-CoA <-> acetyl phosphate + coenzyme A | cytosol | - | (P_littoralis_Contig440_52_2) or (P_littoralis_Contig54_129_4) | -
Guanine aminohydrolase | H+ + H2O + guanine -> ammonium + xanthine | cytosol | - | (P_littoralis_Contig181_73_1) or (P_littoralis_Contig359_31_1) or (P_littoralis_Contig137_5_2) | -
xanthine:NAD+ oxidoreductase | xanthine + NAD+ + H2O <-> urate + NADH + H+ | cytosol | - | (P_littoralis_Contig974_13_4) or (P_littoralis_Contig215_54_1) | -
RXN-15124 | 2-aminoprop-2-enoate -> 2-iminopropanoate | cytosol | - | - | -
RXN-15127 | 2-iminopropanoate + H2O -> pyruvate + ammonium | cytosol | - | P_littoralis_Contig324_24_11 | -
RXN-8751 | hypoxanthine + H2O + NAD+ <-> 6,8-dihydroxypurine + NADH + H+ | cytosol | - | (P_littoralis_Contig974_13_4) or (P_littoralis_Contig215_54_1) | -
RXN-8752 | 6,8-dihydroxypurine + H2O + NAD+ -> urate + NADH + H+ | cytosol | - | (P_littoralis_Contig974_13_4) or (P_littoralis_Contig215_54_1) | -
RXN-8753 | purine + H2O + NAD+ -> 8-hydroxypurine + NADH + H+ | cytosol | - | (P_littoralis_Contig974_13_4) or (P_littoralis_Contig215_54_1) | -

Genes: P_littoralis_Contig4_219_1, P_littoralis_Contig286_40_1, P_littoralis_Contig71_33_1, P_littoralis_Contig352_1_1, P_littoralis_Contig62_88_1, P_littoralis_Contig688_19_2, P_littoralis_Contig181_73_1, P_littoralis_Contig359_31_1, P_littoralis_Contig137_5_2, P_littoralis_Contig304_7_2, P_littoralis_Contig62_49_1, P_littoralis_Contig293_5_1, P_littoralis_Contig57_160_17, P_littoralis_Contig390_22_2, P_littoralis_Contig440_52_2, P_littoralis_Contig54_129_4, P_littoralis_Contig324_24_11, P_littoralis_Contig974_13_4, P_littoralis_Contig215_54_1